Organism: Abditibacterium utsteinense. Proteins placed by automatic annotation (unreviewed entries).

Other members. Genes: lspA (B1R32_108142, A0A2S8ST03)

Pathway: lipoprotein biosynthesis (signal peptide cleavage) (protein modification) in Abditibacterium utsteinense.
